# Cell wall organisation > cutin and suberin > cuticular lipid formation > monoacylglyceryl ester monomer biosynthesis > cutin sn-glycerol-3-phosphate acyltransferase

Organism: Manihot esculenta
Source: MapMan bin assignment (MapMan store resource 540)

Genes assigned to this bin (3):
- LOC110615375 (probable glycerol-3-phosphate acyltransferase 8)
- LOC110622097 (glycerol-3-phosphate 2-O-acyltransferase 6)
- LOC110621398 (glycerol-3-phosphate 2-O-acyltransferase 6)

Identifier: 21.9.1.5.1
Parent bin: Cell wall organisation > cutin and suberin > cuticular lipid formation > monoacylglyceryl ester monomer biosynthesis
